Organism: Hoeflea marina. Proteins placed by automatic annotation (unreviewed entries).

Sub-pathway: (R)-lactate from methylglyoxal
Step 2 of 2: hydroxyacylglutathione hydrolase (EC 3.1.2.6). Genes: gloB (DFR52_10586, A0A317PEI8)
  an S-(2-hydroxyacyl)glutathione + H2O = a 2-hydroxy carboxylate + glutathione + H(+) [RHEA:21864]

Pathway: methylglyoxal degradation (secondary metabolite metabolism) in Hoeflea marina.
